L-tryptophan biosynthesis in Babesia bovis

Class: Amino-acid biosynthesis. Proteins placed by automatic annotation (unreviewed entries).

Sub-pathway: L-tryptophan from chorismate
Step 4 of 5: indole-3-glycerol-phosphate synthase (EC 4.1.1.48). Genes: BBOV_II004820 (A7AU26)
  1-(2-carboxyphenylamino)-1-deoxy-D-ribulose 5-phosphate + H(+) = (1S,2R)-1-C-(indol-3-yl)glycerol 3-phosphate + CO2 + H2O [RHEA:23476]
